# map04900 - Aspergillus chevalieri
KEGG pathway ache04900
Organism: Aspergillus chevalieri (Eukaryotes > Fungi > Ascomycetes > Eurotiomycetes)
Derived from the reference map by orthology, which does not show that the pathway is active here.
Only part of this genome's gene assignments is listed here.

Genes
* TGL1 (ACHE_50598A): cholesterol esterase [K01052; EC 3.1.1.13]
* ACHE_10947A: uncharacterized protein [K01495; EC 3.5.4.16]
* GCH1 (ACHE_50727A): GTP cyclohydrolase 1 [K01495; EC 3.5.4.16]
* ACHE_70711A: uncharacterized protein [K01495; EC 3.5.4.16]
* ACHE_40347A: uncharacterized protein [K01593; EC 4.1.1.28, 4.1.1.105]
* RIM11 (ACHE_50255S): regulator of ime2 [K03083; EC 2.7.11.26]
* HSP70_1 (ACHE_11270A): 70-kilodalton heat shock protein [K03283]
* SSB1 (ACHE_60727A): heat shock protein Ssb1 [K03283]
* HSP90 (ACHE_60771A): heat shock protein 90 [K04079]
* PMK1 (ACHE_10514A): MAP kinase Pmk1 [K04371; EC 2.7.11.24]
* GPB1 (ACHE_41245S): guanine nucleotide-binding protein subunit beta 1 [K04536]
* GPA2 (ACHE_30404A): guanine nucleotide-binding protein alpha-2 subunit [K04630]
* GPA1 (ACHE_30426A): guanine nucleotide-binding protein subunit alpha [K04630]
* RPD3 (ACHE_20728S): histone deacetylase [K06067; EC 3.5.1.98]
* TOR1_1 (ACHE_40009A): phosphatidylinositol kinase-protein kinase tor1 [K07203; EC 2.7.11.1]
* TOR1_2 (ACHE_40135A): phosphatidylinositol kinase-related protein kinase Tor1 [K07203; EC 2.7.11.1]
* TUB2 (ACHE_30194S): beta-tubulin [K07375]
* RGR1 (ACHE_80241A): mediator of RNA polymerase II transcription subunit 14 [K15156]
